One subsystem of EMBL GEMs Nitrosomonas communis Nm2, a genome-scale metabolic model of Nitrosomonas communis Nm2: 37 reactions and 24 genes.
The model file names no subsystems; reactions are grouped by the subsystem or pathway that their identifiers have in BiGG, VMH, KEGG or MetaCyc, so a group may be only a fragment of its pathway.

1. 4 aminobenzoate extracellular to cytosol
   4-Aminobenzoate [extracellular space] <-> 4-Aminobenzoate [cytosol]

2. L asparagine reversible transport via proton symport
   L-Asparagine [extracellular space] + H+ [extracellular space] <-> L-Asparagine [cytosol] + H+ [cytosol]

3. Calcium efflux  via ABC system, EC 3.6.3, 3.6.3.8
   ATP [cytosol] + Calcium [cytosol] + H2O [cytosol] -> ADP [cytosol] + H+ [cytosol] + Phosphate [cytosol] + Calcium [extracellular space]
   Genes: WP_082110582.1

4. Cadminum transport out via antiport
   Cadmium [cytosol] + H+ [extracellular space] + Potassium [extracellular space] -> H+ [cytosol] + Potassium [cytosol] + Cadmium [extracellular space]

5. Citrate transport in via Ni complex
   Citrate [extracellular space] + H+ [extracellular space] + Nickel [extracellular space] -> Citrate [cytosol] + H+ [cytosol] + Nickel [cytosol]

6. Cobalt (Co+2) transport via diffusion (extracellular to cytoplasm)
   Co2+ [cytosol] <-> Co2+ [extracellular space]
   Genes: WP_046849077.1

7. Chromate transport out via proton antiport
   H+ [extracellular space] + Chromate [cytosol] -> H+ [cytosol] + Chromate [extracellular space]

8. Copper export via ATPase, EC 3.6.3.4
   ATP [cytosol] + Cu2+ [cytosol] + H2O [cytosol] -> ADP [cytosol] + H+ [cytosol] + Phosphate [cytosol] + Cu2+ [extracellular space]
   Genes: WP_046849685.1 or WP_052751992.1 or WP_082110393.1

9. Iron (II) transport via ABC system
   ATP [cytosol] + H2O [cytosol] + Fe2+ [extracellular space] -> ADP [cytosol] + Fe2+ [cytosol] + H+ [cytosol] + Phosphate [cytosol]
   Genes: WP_046849470.1

10. Folate transport via proton simport
   H+ [extracellular space] + Folate [extracellular space] <-> H+ [cytosol] + Folate [cytosol]

11. Formate transport in via proton symport
   Formate [extracellular space] + H+ [extracellular space] -> Formate [cytosol] + H+ [cytosol]
   Genes: WP_082110350.1

12. D-fructose transport via PEP:Pyr PTS
   Phosphoenolpyruvate [cytosol] + D-Fructose [extracellular space] -> D-Fructose 1-phosphate [cytosol] + Pyruvate [cytosol]
   Genes: WP_046849948.1 or (WP_046849948.1 and WP_046850267.1 and WP_046851719.1)

13. D-galacturonate transport via proton symport, reversible
   D-Galacturonate [extracellular space] + H+ [extracellular space] <-> D-Galacturonate [cytosol] + H+ [cytosol]
   Genes: WP_046849206.1

14. D-glucose transport via ABC system, EC 3.6.3.17
   ATP [cytosol] + H2O [cytosol] + D-Glucose [extracellular space] -> ADP [cytosol] + D-Glucose [cytosol] + H+ [cytosol] + Phosphate [cytosol]
   Genes: WP_046849095.1 and WP_046849096.1 and WP_046849097.1

15. D-glucuronate transport via proton symport, reversible
   D-Glucuronate [extracellular space] + H+ [extracellular space] <-> D-Glucuronate [cytosol] + H+ [cytosol]
   Genes: WP_046849206.1

16. L glutamate transport via proton symport  reversible
   L-Glutamate [extracellular space] + H+ [extracellular space] <-> L-Glutamate [cytosol] + H+ [cytosol]
   Genes: WP_046851454.1

17. Na+/glutamate symport
   L-Glutamate [extracellular space] + Sodium [extracellular space] -> L-Glutamate [cytosol] + Sodium [cytosol]
   Genes: WP_046851454.1

18. Hexadecanoate transport via proton symport
   H+ [periplasm] + Hexadecanoate (n-C16:0) [periplasm] -> H+ [cytosol] + Hexadecanoate (n-C16:0) [cytosol]
   Genes: WP_046849319.1

19. Ydroxyphenylacetate transport in via proton symporter
   H+ [extracellular space] + 4-Hydroxyphenylacetate [extracellular space] <-> H+ [cytosol] + 4-Hydroxyphenylacetate [cytosol]

20. Inositol transport in via proton symport
   H+ [extracellular space] + Myo-Inositol [extracellular space] <-> H+ [cytosol] + Myo-Inositol [cytosol]

21. Malate HNa lactate antiporter
   L-Lactate [cytosol] + Sodium [cytosol] + 2 H+ [extracellular space] + L-Malate [extracellular space] -> 2 H+ [cytosol] + L-Malate [cytosol] + L-Lactate [extracellular space] + Sodium [extracellular space]
   Genes: WP_046850328.1

22. Maltose transport via ABC system, EC 3.6.3.19
   ATP [cytosol] + H2O [cytosol] + Maltose [extracellular space] -> ADP [cytosol] + H+ [cytosol] + Maltose [cytosol] + Phosphate [cytosol]
   Genes: WP_046849095.1 and WP_046849096.1 and WP_046849097.1

23. MALTHPabc
   ATP [cytosol] + H2O [cytosol] + Maltoheptaose [extracellular space] -> ADP [cytosol] + H+ [cytosol] + Maltoheptaose [cytosol] + Phosphate [cytosol]
   Genes: WP_046849095.1 and WP_046849096.1 and WP_046849097.1

24. Magnesium transport via ABC system, EC 3.6.3.2
   ATP [cytosol] + H2O [cytosol] + Magnesium [extracellular space] -> ADP [cytosol] + H+ [cytosol] + Magnesium [cytosol] + Phosphate [cytosol]
   Genes: WP_082110532.1

25. Magnesium transport in/out via permease (no H+)
   Magnesium [extracellular space] -> Magnesium [cytosol]
   Genes: WP_046849077.1 or WP_046849569.1 or WP_046851479.1

26. O-antigen unit (O5) translocase
   H+ [periplasm] + Undecaprenyl diphosphate galactose-rhamnose-mannose-abequose-acetyl [cytosol] -> H+ [cytosol] + Undecaprenyl diphosphate galactose-rhamnose-mannose-abequose-acetyl [periplasm]

27. O-antigen unit (O5) translocase
   Undecaprenyl diphosphate galactose-rhamnose-mannose-abequose-acetyl [periplasm] -> Undecaprenyl diphosphate galactose-rhamnose-mannose-abequose-acetyl [extracellular space]

28. Octadecanoate transport via proton symport
   H+ [periplasm] + Octadecanoate (n-C18:0) [periplasm] -> H+ [cytosol] + Octadecanoate (n-C18:0) [cytosol]
   Genes: WP_082110498.1

29. Octadecenoate transport via proton symport
   H+ [periplasm] + Octadecenoate (n-C18:1) [periplasm] -> H+ [cytosol] + Octadecenoate (n-C18:1) [cytosol]
   Genes: WP_082110498.1

30. Phosphate transport via ABC system, EC 3.6.3.27
   ATP [cytosol] + H2O [cytosol] + Phosphate [extracellular space] -> ADP [cytosol] + H+ [cytosol] + 2 Phosphate [cytosol]
   Genes: WP_082110488.1

31. D-ribose transport via ABC system, EC 3.6.3.17
   ATP [cytosol] + H2O [cytosol] + D-Ribose [extracellular space] -> ADP [cytosol] + H+ [cytosol] + Phosphate [cytosol] + D-Ribose [cytosol]
   Genes: WP_046849095.1 and WP_046849096.1 and WP_046849097.1

32. SKMt2
   H+ [extracellular space] + Shikimate [extracellular space] <-> H+ [cytosol] + Shikimate [cytosol]
   Genes: WP_046849018.1

33. Sulfur diffusion
   Sulfur [extracellular space] <-> Sulfur [cytosol]
   Genes: none (spontaneous)

34. Sulfate transport via ABC system, EC 3.6.3.25
   ATP [cytosol] + H2O [cytosol] + Sulfate [extracellular space] -> ADP [cytosol] + H+ [cytosol] + Phosphate [cytosol] + Sulfate [cytosol]
   Genes: WP_052752164.1

35. Trehalose  transport via ABC system
   ATP [cytosol] + H2O [cytosol] + Trehalose [extracellular space] -> ADP [cytosol] + H+ [cytosol] + Phosphate [cytosol] + Trehalose [cytosol]
   Genes: WP_046849095.1 and WP_046849096.1 and WP_046849097.1

36. Trehalose transport via PEP:Pyr PTS, EC 2.7.1.69
   Phosphoenolpyruvate [cytosol] + Trehalose [extracellular space] -> Pyruvate [cytosol] + Alpha,alpha'-Trehalose 6-phosphate [cytosol]

37. Thiosulfate transport via ABC system, EC 3.6.3.25
   ATP [cytosol] + H2O [cytosol] + Thiosulfate [extracellular space] -> ADP [cytosol] + H+ [cytosol] + Phosphate [cytosol] + Thiosulfate [cytosol]
   Genes: WP_052752164.1

Subsystem: Transport